reductive TCA cycle I in Saccharina japonica
Subsystem of 16bestgem Saccharina japonica, a genome-scale metabolic model of Saccharina japonica. It holds 7 reactions and 23 genes.

1. ATP:citrate oxaloacetate-lyase ((pro-3S)-CH2COO- ->acetyl-CoA)
   citrate + coenzyme A + ATP => oxaloacetate + acetyl-CoA + phosphate + ADP  (cytosol)
   Genes: SJ16863

2. (S)-malate:NAD+ oxidoreductase
   (S)-malate + NAD+ <=> oxaloacetate + NADH + H+  (cytosol)
   Genes: (SJ05075) or (SJ06713) or (SJ15746 and SJ15523) or (SJ15887) or (SJ02640) or (SJ15523) or (SJ15746)

3. (S)-Malate hydro-lyase
   (S)-malate <=> fumarate + H2O  (cytosol)
   Genes: (SJ03235) or (SJ06896) or (SJ05770) or (SJ19444) or (SJ03237 and SJ03235) or (SJ03237)

4. FRD
   a menaquinol + fumarate <=> a menaquinone + succinate  (cytosol)
   Genes: (SJ02694) or (SJ02118) or (SJ01012) or (SJ19480) or (SJ17484)

5. Succinate:CoA ligase (ADP-forming)
   succinate + coenzyme A + ATP <=> succinyl-CoA + phosphate + ADP  (cytosol)
   Genes: (SJ03269) or (SJ21782)

6. IDH (ambiguous)
   D-threo-isocitrate + NADP+ <=> 2-oxoglutarate + CO2 + NADPH  (cytosol)
   Genes: SJ08749

7. Pyruvate:carbon-dioxide ligase (ADP-forming)
   pyruvate + hydrogencarbonate + ATP => H+ + oxaloacetate + ADP + phosphate  (cytosol)
   Genes: (SJ12670) or (SJ00484) or (SJ00485)

Genes: SJ16863, SJ03235, SJ06896, SJ05770, SJ19444, SJ03237, SJ08749, SJ05075, SJ06713, SJ15746, SJ15523, SJ15887, SJ02640, SJ12670, SJ00484, SJ00485, SJ02694, SJ02118, SJ01012, SJ19480, SJ17484, SJ03269, SJ21782